L-methionine biosynthesis via salvage pathway in Halomonas elongata DSM 2581

Class: Amino-acid biosynthesis. Proteins placed by automatic annotation (unreviewed entries).

Sub-pathway: S-methyl-5-thio-alpha-D-ribose 1-phosphate from S-methyl-5'-thioadenosine (hydrolase route)
Step 1 of 2: adenosylhomocysteine nucleosidase (EC 3.2.2.9); methylthioadenosine nucleosidase (EC 3.2.2.16). Genes: pfs (HELO_2341, E1VBV5)
  S-methyl-5'-thioadenosine + H2O = 5-(methylsulfanyl)-D-ribose + adenine [RHEA:13617]
  5'-deoxyadenosine + H2O = 5-deoxy-D-ribose + adenine [RHEA:29859]
  S-adenosyl-L-homocysteine + H2O = S-(5-deoxy-D-ribos-5-yl)-L-homocysteine + adenine [RHEA:17805]
